GLI3 is processed to GLI3R by the proteasome

Organism: Sus scrofa
Source: Reactome R-SSC-5610785

Inferred computationally, by protein orthology, from the curated human pathway; names of forms and residue numbers follow that pathway's proteins.

Part of: Hedgehog 'off' state

Evidence (PubMed): 21921029, 16705181, 10693759, 16371461, 17283082, 20154143

Steps, following the curated links (steps without a link are placed after those that make their inputs):

(1) PKA phosphorylates GLI3
Inputs: GLI3:SUFU [ciliary base] + 6 ATP [cytosol]
Outputs: 6 ADP [cytosol] + p6S-GLI3:SUFU [ciliary base]
Enzyme or catalyst: PRKACA [ciliary base], cAMP-dependent protein kinase activity (EC 2.7.11.11)
Where:
  GLI3:SUFU = complex of SUFU, GLI3
  p6S-GLI3:SUFU = complex of phospho-GLI3 {O-phospho-L-serine at 849, O-phospho-L-serine at 865, O-phospho-L-serine at 877, O-phospho-L-serine at 907, O-phospho-L-serine at 980, O-phospho-L-serine at 1006}, SUFU
Evidence (PubMed): 16705181, 16371461, 17283082, 20154143, 16611981
Follows, from another pathway: The intraflagellar transport A (IFT-A) complex is required for the transit of GLI:SUFU complexes to the ciliary base (in Hedgehog 'off' state); cAMP dissociates PKA, promoting GLI processing (in Hedgehog 'off' state)
Next: step 2

(2) CK1 phosphorylates p-GLI3
Inputs: p6S-GLI3:SUFU [ciliary base] + 4 ATP [cytosol]
Outputs: 4 ADP [cytosol] + p10S-GLI3:SUFU [ciliary base]
Enzyme or catalyst: CSNK1A1 [cytosol], protein serine/threonine kinase activity (EC 2.7.11.-)
Where:
  p10S-GLI3:SUFU = complex of SUFU, phospho-GLI3 {O-phospho-L-serine at 849, O-phospho-L-serine at 865, O-phospho-L-serine at 877, O-phospho-L-serine at 907, O-phospho-L-serine at 980, O-phospho-L-serine at 1006, 4 x O-phospho-L-serine}
Evidence (PubMed): 21921029, 16705181, 16371461, 20154143
Next: step 3

(3) GSK3 phosphorylates p-GLI3
Inputs: p10S-GLI3:SUFU [ciliary base] + 3 ATP [cytosol]
Outputs: 3 ADP [cytosol] + p13S-GLI3:SUFU [ciliary base]
Enzyme or catalyst: GSK3B [cytosol], protein serine/threonine kinase activity (EC 2.7.11.-)
Where:
  p13S-GLI3:SUFU = complex of phospho-GLI3 {O-phospho-L-serine at 849, O-phospho-L-serine at 865, O-phospho-L-serine at 877, O-phospho-L-serine at 907, O-phospho-L-serine at 980, O-phospho-L-serine at 1006, 7 x O-phospho-L-serine}, SUFU
Evidence (PubMed): 16705181, 16371461

(4) GLI3 is partially degraded by the proteasome to yield the GLI3 repressor
Inputs: 4xub-p13S-Gli3:SUFU [ciliary base]
Outputs: SUFU [cytosol] + GLI3 [cytosol]
Enzyme or catalyst: 26S proteasome [cytosol], endopeptidase activity
Where:
  4xub-p13S-Gli3:SUFU = complex of SUFU, phospho-GLI3 {O-phospho-L-serine at 849, O-phospho-L-serine at 865, O-phospho-L-serine at 877, O-phospho-L-serine at 907, O-phospho-L-serine at 980, O-phospho-L-serine at 1006, 7 x O-phospho-L-serine, ubiquitinylated lysine at 773, ubiquitinylated lysine at 779, ubiquitinylated lysine at 784, ubiquitinylated lysine at 800}
  26S proteasome = complex of 20S core particle, 19S regulatory particle
  20S core particle = complex of 2 20S CP inner ring, 2 20S CP outer ring
  20S CP inner ring = complex of PSMB3, PSMB1, PSMB2, Ghost homologue of PSMB4, Ghost homologue of PSMB6, A0A286ZS34, PSMB7
  20S CP outer ring = complex of Ghost homologue of PSMA1, Ghost homologue of PSMA4, PSMA6, PSMA3, PSMA7, Ghost homologue of PSMA2, Ghost homologue of PSMA5
  19S regulatory particle = complex of 19S RP base, 19S RP lid
  19S RP base = complex of ADRM1, PSMC4:PSMC5, PSMD1, PSMC2:PSMC1:PSMD2, PSMC3:PSMC6
  PSMC4:PSMC5 = complex of Ghost homologue of PSMC5, PSMC4
  PSMC2:PSMC1:PSMD2 = complex of PSMD2, PSMC2:PSMC1
  PSMC2:PSMC1 = complex of PSMC2, PSMC1
  PSMC3:PSMC6 = complex of PSMC3, PSMC6
  19S RP lid = complex of PSMD8, 19S RP lid particle 2
  19S RP lid particle 2 = complex of 19S RP lid particle 3, 19S RP Lid Module 1
  19S RP lid particle 3 = complex of PSMD6, PSMD3, Ghost homologue of SEM1
  19S RP Lid Module 1 = complex of PSMD11, PSMD7:PSMD12:PSMD13:PSMD14
  PSMD7:PSMD12:PSMD13:PSMD14 = complex of PSMD12, PSMD7, PSMD14, PSMD13
Evidence (PubMed): 21921029, 16705181, 10693759, 16371461, 17283082
Leads on, in another pathway, to: GLI3R translocates to the nucleus (in Hedgehog 'off' state)

Members (29): A0A286ZS34, ADRM1, CSNK1A1, GLI3, GSK3B, PRKACA, PSMA3, PSMA6, PSMA7, PSMB1, PSMB2, PSMB3, PSMB7, PSMC1, PSMC2, PSMC3, PSMC4, PSMC6, PSMD1, PSMD11, PSMD12, PSMD13, PSMD14, PSMD2, PSMD3, PSMD6, PSMD7, PSMD8, SUFU